D-glucarate degradation in Methylobacterium durans

Class: Carbohydrate acid metabolism. Proteins placed by automatic annotation (unreviewed entries).

Sub-pathway: 2,5-dioxopentanoate from D-glucarate
Step 1 of 2: glucarate dehydratase (EC 4.2.1.40). Genes: gudD (DK389_05060, A0A2U8W325)
  D-glucarate = 5-dehydro-4-deoxy-D-glucarate + H2O [RHEA:14573]
